# Protein modification > glycosylation > O-linked glycosylation > serine/threonine O-linked glycosylation > serine alpha-1,3-galactosyltransferase (SGT1)

Organism: Oryza sativa Japonica Group
Source: MapMan bin assignment (MapMan store resource 541)

Genes assigned to this bin (1):
- LOC4325021 (peptidyl serine alpha-galactosyltransferase)

Identifier: 18.1.2.2.4
Parent bin: Protein modification > glycosylation > O-linked glycosylation > serine/threonine O-linked glycosylation
